AGORA2 Streptococcus sp I P16: Inositol phosphate metabolism
Organism: Streptococcus sp I P16
3 reactions and 1 gene.

reaction | equation | compartment | EC | gene rule | PMID
Myo-Inositol 1-Phosphatase | Water + 1D-myo-inositol 1-phosphate(2-) -> myo-inositol + hydrogenphosphate | cytosol | 3.1.3.25 | 1156433.4.peg.571 | -
Myo-Inositol 3-Phosphatase | Water + 1D-myo-inositol 3-phosphate(2-) -> myo-inositol + hydrogenphosphate | cytosol | 3.1.3.25 | 1156433.4.peg.571 | -
Myo-Inositol 4-Phosphatase | Water + 1D-myo-inositol 4-phosphate(2-) -> myo-inositol + hydrogenphosphate | cytosol | 3.1.3.25 | 1156433.4.peg.571 | -